Organism: Solanum lycopersicum
Source: MapMan bin assignment (MapMan store resource 539)

Genes assigned to this bin (2):
- LOC101262698 (3-phosphoinositide-dependent protein kinase 2-like)
- Pdk1 (3-phosphoinositide-dependent protein kinase-1)

MapMan bin: Protein modification > phosphorylation > AGC protein kinase superfamily > protein kinase (PDK)
Identifier: 18.4.6.2
Parent bin: Protein modification > phosphorylation > AGC protein kinase superfamily
